Pathway: Glycolysis / Gluconeogenesis - Herpailurus yagouaroundi (jaguarundi)
KEGG pathway pyu00010
Organism: Herpailurus yagouaroundi (jaguarundi) (Eukaryotes > Animals > Mammals > Carnivora)
Genes are placed on KEGG's reference pathway by orthology. The organism may not use every step.
Class: Metabolism > Carbohydrate metabolism

Glycolysis is the process of converting glucose into pyruvate and generating small amounts of ATP (energy) and NADH (reducing power). It is a central pathway that produces important precursor metabolites: six-carbon compounds of glucose-6P and fructose-6P and three-carbon compounds of glycerone-P, glyceraldehyde-3P, glycerate-3P, phosphoenolpyruvate, and pyruvate. Acetyl-CoA, another important precursor metabolite, is produced by oxidative decarboxylation of pyruvate. When the enzyme genes of this pathway are examined in completely sequenced genomes, the reaction steps of three-carbon compounds from glycerone-P to pyruvate form a conserved core module, which is found in almost all organisms and which sometimes contains operon structures in bacterial genomes. Gluconeogenesis is a synthesis pathway of glucose from noncarbohydrate precursors. It is essentially a reversal of glycolysis with minor variations of alternative paths.

Glycolysis (Embden-Meyerhof pathway), glucose => pyruvate (module M00001, complete in this genome):
1. alpha-D-Glucose => alpha-D-Glucose 6-phosphate. ATP + alpha-D-Glucose <=> ADP + alpha-D-Glucose 6-phosphate (R01786, EC 2.7.1.1, 2.7.1.2). Catalysed by hexokinase: HK3 (121011516), HK2 (121019208), HK1 (121036725), HKDC1 (121036727); glucokinase: GCK (121016941). Alternatively: alpha-D-Glucose + ADP <=> alpha-D-Glucose 6-phosphate + AMP (R09085, EC 2.7.1.147). Catalysed by ADP-dependent glucokinase: ADPGK (121041959).
2. alpha-D-Glucose 6-phosphate <=> D-Fructose 6-phosphate (R13199, EC 5.3.1.9). Catalysed by glucose-6-phosphate isomerase: GPI (121011605).
3. D-Fructose 6-phosphate => D-Fructose 1,6-bisphosphate. ATP + D-Fructose 6-phosphate <=> ADP + D-Fructose 1,6-bisphosphate (R00756, EC 2.7.1.11). Catalysed by 6-phosphofructokinase 1: 121014893, PFKL (121035873), PFKM (121038654).
4. D-Fructose 1,6-bisphosphate <=> Glycerone phosphate + D-Glyceraldehyde 3-phosphate (R01068, EC 4.1.2.13). Catalysed by fructose-bisphosphate aldolase, class I: ALDOC (121017209), ALDOA (121022242), ALDOB (121034761).
5. Glycerone phosphate <=> D-Glyceraldehyde 3-phosphate. D-Glyceraldehyde 3-phosphate <=> Glycerone phosphate (R01015, EC 5.3.1.1). Catalysed by triosephosphate isomerase (TIM): TPI1 (121022125).
6. D-Glyceraldehyde 3-phosphate <=> 3-Phospho-D-glyceroyl phosphate. D-Glyceraldehyde 3-phosphate + Orthophosphate + NAD+ <=> 3-Phospho-D-glyceroyl phosphate + NADH + H+ (R01061, EC 1.2.1.12). Catalysed by glyceraldehyde 3-phosphate dehydrogenase (phosphorylating): 121020998, GAPDH (121021956), 121036442, 121042890; glyceraldehyde-3-phosphate dehydrogenase (phosphorylating), spermatogenic: GAPDHS (121011566).
7. 3-Phospho-D-glyceroyl phosphate <=> 3-Phospho-D-glycerate. ATP + 3-Phospho-D-glycerate <=> ADP + 3-Phospho-D-glyceroyl phosphate (R01512, EC 2.7.2.3). Catalysed by phosphoglycerate kinase: PGK1 (121025364), PGK2 (121029563).
8. 3-Phospho-D-glycerate <=> 2-Phospho-D-glycerate. 2-Phospho-D-glycerate <=> 3-Phospho-D-glycerate (R01518, EC 5.4.2.11). Catalysed by 2,3-bisphosphoglycerate-dependent phosphoglycerate mutase: PGAM2 (121016935), PGAM1 (121037059), 121040664; bisphosphoglycerate/phosphoglycerate mutase: BPGM (121028302), 121031877.
9. 2-Phospho-D-glycerate <=> Phosphoenolpyruvate. 2-Phospho-D-glycerate <=> Phosphoenolpyruvate + H2O (R00658, EC 4.2.1.11). Catalysed by enolase 1/2/3: ENO3 (121016061), ENO1 (121020418), ENO2 (121022105); enolase 4: ENO4 (121037273).
10. Phosphoenolpyruvate => Pyruvate. ATP + Pyruvate <=> ADP + Phosphoenolpyruvate (R00200, EC 2.7.1.40). Catalysed by pyruvate kinase isozymes R/L: PKLR (121015639).

Gluconeogenesis, oxaloacetate => fructose-6P (module M00003, complete in this genome):
1. Oxaloacetate => Phosphoenolpyruvate. GTP + Oxaloacetate <=> GDP + Phosphoenolpyruvate + CO2 (R00431, EC 4.1.1.32). Catalysed by phosphoenolpyruvate carboxykinase (GTP): PCK1 (121019899), PCK2 (121031535). Alternatively: ITP + Oxaloacetate <=> IDP + Phosphoenolpyruvate + CO2 (R00726, EC 4.1.1.32). Catalysed by phosphoenolpyruvate carboxykinase (GTP): PCK1, PCK2.
2. Phosphoenolpyruvate <=> 2-Phospho-D-glycerate. Reaction R00658 (ENO3, ENO1, ENO2, ENO4), as in step 9 of module M00001.
3. 2-Phospho-D-glycerate <=> 3-Phospho-D-glycerate. Reaction R01518 (PGAM2, PGAM1, 121040664, BPGM, 121031877), as in step 8 of module M00001.
4. 3-Phospho-D-glycerate <=> 3-Phospho-D-glyceroyl phosphate. Reaction R01512 (PGK1, PGK2), as in step 7 of module M00001.
5. 3-Phospho-D-glyceroyl phosphate <=> D-Glyceraldehyde 3-phosphate. Reaction R01061 (121020998, GAPDH, 121036442, 121042890, GAPDHS), as in step 6 of module M00001.
6. D-Glyceraldehyde 3-phosphate <=> Glycerone phosphate. Reaction R01015 (TPI1), as in step 5 of module M00001.
7. Glycerone phosphate + D-Glyceraldehyde 3-phosphate <=> D-Fructose 1,6-bisphosphate. Reaction R01068 (ALDOC, ALDOA, ALDOB), as in step 4 of module M00001.
8. D-Fructose 1,6-bisphosphate => D-Fructose 6-phosphate. D-Fructose 1,6-bisphosphate + H2O <=> D-Fructose 6-phosphate + Orthophosphate (R00762, EC 3.1.3.11). Catalysed by fructose-1,6-bisphosphatase I: FBP1 (121014188), FBP2 (121014189).

Pyruvate oxidation, pyruvate => acetyl-CoA (module M00307, complete in this genome):
1. Pyruvate + Thiamin diphosphate => 2-(alpha-Hydroxyethyl)thiamine diphosphate. Pyruvate + Thiamin diphosphate <=> 2-(alpha-Hydroxyethyl)thiamine diphosphate + CO2 (R00014, EC 1.2.4.1). Catalysed by pyruvate dehydrogenase E1 component subunit alpha: PDHA1 (121025675), PDHA2 (121032182); pyruvate dehydrogenase E1 component subunit beta: PDHB (121016796).
2. 2-(alpha-Hydroxyethyl)thiamine diphosphate + Enzyme N6-(lipoyl)lysine <=> [Dihydrolipoyllysine-residue acetyltransferase] S-acetyldihydrolipoyllysine + Thiamin diphosphate (R03270, EC 1.2.4.1). Catalysed by pyruvate dehydrogenase E1 component subunit alpha: PDHA1, PDHA2; pyruvate dehydrogenase E1 component subunit beta: PDHB.
3. [Dihydrolipoyllysine-residue acetyltransferase] S-acetyldihydrolipoyllysine <=> Acetyl-CoA + Enzyme N6-(dihydrolipoyl)lysine. Acetyl-CoA + Enzyme N6-(dihydrolipoyl)lysine <=> CoA + [Dihydrolipoyllysine-residue acetyltransferase] S-acetyldihydrolipoyllysine (R02569, EC 2.3.1.12). Catalysed by pyruvate dehydrogenase E2 component (dihydrolipoyllysine-residue acetyltransferase): DLAT (121035379).
  Alternative to steps 1-3: Pyruvate => Acetyl-CoA. Pyruvate + CoA + NAD+ <=> Acetyl-CoA + CO2 + NADH + H+ (R00209, EC 1.2.1.104). Catalysed by pyruvate dehydrogenase E1 component subunit alpha: PDHA1, PDHA2; pyruvate dehydrogenase E1 component subunit beta: PDHB; dihydrolipoyl dehydrogenase: DLD (121028899); pyruvate dehydrogenase E2 component (dihydrolipoyllysine-residue acetyltransferase): DLAT.
4. Enzyme N6-(dihydrolipoyl)lysine <=> Enzyme N6-(lipoyl)lysine. Enzyme N6-(dihydrolipoyl)lysine + NAD+ <=> Enzyme N6-(lipoyl)lysine + NADH + H+ (R07618, EC 1.8.1.4). Catalysed by dihydrolipoyl dehydrogenase: DLD.

Further reactions:
  alpha-D-Glucose <=> beta-D-Glucose (R01602, EC 5.1.3.3). Catalysed by aldose 1-epimerase: GALM (121044362).
  beta-D-Glucose => beta-D-Glucose 6-phosphate. ATP + beta-D-Glucose <=> ADP + beta-D-Glucose 6-phosphate (R01600, EC 2.7.1.1, 2.7.1.2). Catalysed by hexokinase: HK3, HK2, HK1, HKDC1; glucokinase: GCK.
  beta-D-Glucose <=> beta-D-Glucose 6-phosphate. beta-D-Glucose + ADP <=> beta-D-Glucose 6-phosphate + AMP (R09086, EC 2.7.1.147). Catalysed by ADP-dependent glucokinase: ADPGK.
  alpha-D-Glucose 6-phosphate => alpha-D-Glucose. alpha-D-Glucose 6-phosphate + H2O <=> alpha-D-Glucose + Orthophosphate (R01788, EC 3.1.3.9). Catalysed by glucose-6-phosphatase: G6PC2 (121030255), G6PC1 (121045051), G6PC3 (121045083).
  alpha-D-Glucose 6-phosphate <=> beta-D-Glucose 6-phosphate (R02739, EC 5.3.1.9). Catalysed by glucose-6-phosphate isomerase: GPI.
  alpha-D-Glucose 6-phosphate <=> beta-D-Fructose 6-phosphate (R02740, EC 5.3.1.9). Catalysed by glucose-6-phosphate isomerase: GPI.
  3-Phospho-D-glyceroyl phosphate <=> 2,3-Bisphospho-D-glycerate (R01662, EC 5.4.2.4). Catalysed by bisphosphoglycerate/phosphoglycerate mutase: BPGM, 121031877.
  2,3-Bisphospho-D-glycerate <=> 3-Phospho-D-glycerate. 2,3-Bisphospho-D-glycerate + Protein histidine <=> 3-Phospho-D-glycerate + Protein N(tau)-phospho-L-histidine (R01516, EC 5.4.2.11). Catalysed by bisphosphoglycerate/phosphoglycerate mutase: BPGM, 121031877.
  2,3-Bisphospho-D-glycerate => 2-Phospho-D-glycerate. 2,3-Bisphospho-D-glycerate + H2O <=> 2-Phospho-D-glycerate + Orthophosphate (R09532, EC 3.1.3.80). Catalysed by multiple inositol-polyphosphate phosphatase / 2,3-bisphosphoglycerate 3-phosphatase: MINPP1 (121016563).
  Acetate => Acetyl-CoA. ATP + Acetate + CoA <=> AMP + Diphosphate + Acetyl-CoA (R00235, EC 6.2.1.1). Catalysed by acetyl-CoA synthetase: ACSS2 (121012277), ACSS1 (121012577).
  Acetaldehyde <=> Acetate. Acetaldehyde + NAD+ + H2O <=> Acetate + NADH + H+ (R00710, EC 1.2.1.3). Catalysed by aldehyde dehydrogenase (NAD+): ALDH2 (121010326), ALDH3A2 (121015834), ALDH16A1 (121018772), ALDH1B1 (121034697); aldehyde dehydrogenase family 9 member A1: ALDH9A1 (121020938); aldehyde dehydrogenase family 7 member A1: ALDH7A1 (121010631).
  Acetaldehyde <=> Acetate. Acetaldehyde + NADP+ + H2O <=> Acetate + NADPH + H+ (R00711, EC 1.2.1.5). Catalysed by aldehyde dehydrogenase (NAD(P)+): ALDH3A1 (121015835), 121023773, ALDH3B1 (121023906).
  (S)-Lactate <=> Pyruvate. (S)-Lactate + NAD+ <=> Pyruvate + NADH + H+ (R00703, EC 1.1.1.27). Catalysed by L-lactate dehydrogenase: 121012005, LDHAL6B (121013258), LDHB (121038825), 121042049, 121043685, 121043692.
  Ethanol <=> Acetaldehyde. Ethanol + NADP+ <=> Acetaldehyde + NADPH + H+ (R00746, EC 1.1.1.2). Catalysed by alcohol dehydrogenase (NADP+): AKR1A1 (121027037).
  Ethanol <=> Acetaldehyde. Ethanol + NAD+ <=> Acetaldehyde + NADH + H+ (R00754, EC 1.1.1.1). Catalysed by S-(hydroxymethyl)glutathione dehydrogenase / alcohol dehydrogenase: ADH5 (121032089); alcohol dehydrogenase 1/7: 121032076; alcohol dehydrogenase 4: ADH4 (121032086).
  D-Glucose 1-phosphate <=> alpha-D-Glucose 6-phosphate (R00959, EC 5.4.2.2). Catalysed by phosphoglucomutase: PGM1 (121027248); phosphoglucomutase / phosphopentomutase: PGM2 (121037036).

Compounds on the reference map, across all species:
Pyruvate; Acetyl-CoA; D-Glucose; Acetate; Oxaloacetate; Thiamin diphosphate; Phosphoenolpyruvate; Acetaldehyde; D-Fructose 6-phosphate; D-Glucose 1-phosphate; Glycerone phosphate; D-Glyceraldehyde 3-phosphate; (S)-Lactate; 3-Phospho-D-glycerate; beta-D-Glucose; 3-Phospho-D-glyceroyl phosphate; alpha-D-Glucose; D-Fructose 1,6-bisphosphate; Ethanol; 2-Phospho-D-glycerate; alpha-D-Glucose 6-phosphate; 2,3-Bisphospho-D-glycerate; beta-D-Glucose 6-phosphate; Salicin; 2-(alpha-Hydroxyethyl)thiamine diphosphate; Arbutin; Arbutin 6-phosphate; Salicin 6-phosphate; Enzyme N6-(lipoyl)lysine; Enzyme N6-(dihydrolipoyl)lysine; [Dihydrolipoyllysine-residue acetyltransferase] S-acetyldihydrolipoyllysine

Modules complete in this genome:
  Glycolysis, core module involving three-carbon compounds (M00002)
  Gluconeogenesis, oxaloacetate => fructose-6P (M00003)
  Glycolysis (Embden-Meyerhof pathway), glucose => pyruvate (M00001)
  Pyruvate oxidation, pyruvate => acetyl-CoA (M00307)

Related pathways:
  Citrate cycle (TCA cycle); Pentose phosphate pathway; Starch and sucrose metabolism; Pyruvate metabolism; Propanoate metabolism
